CTP biosynthesis via salvage pathway in Reinekea marinisedimentorum

Class: Pyrimidine metabolism. Proteins placed by automatic annotation (unreviewed entries).

Sub-pathway: CTP from cytidine
Step 1 of 3: uridine/cytidine kinase (EC 2.7.1.48). Genes: udk (BCF53_101315, A0A4R3IG43)
  uridine + ATP = UMP + ADP + H(+) [RHEA:16825]
  cytidine + ATP = CMP + ADP + H(+) [RHEA:24674]
